A KEGG organism pathway
Organism: Epinephelus lanceolatus (giant grouper) (Eukaryotes > Animals > Fishes > other Teleostei)
Projected from a reference pathway through KEGG orthologs, so not all of it need apply to this organism.

Reaction sequence 1:
1. Uracil <=> 5,6-Dihydrouracil. 5,6-Dihydrouracil + NADP+ <=> Uracil + NADPH + H+ (R00978, EC 1.3.1.2). Catalysed by dihydropyrimidine dehydrogenase (NADP+): dpydb (117272060).
2. 5,6-Dihydrouracil <=> 3-Ureidopropionate. 5,6-Dihydrouracil + H2O <=> 3-Ureidopropionate (R02269, EC 3.5.2.2). Catalysed by dihydropyrimidinase: dpys (117266209).
3. 3-Ureidopropionate <=> beta-Alanine. 3-Ureidopropionate + H2O <=> beta-Alanine + CO2 + Ammonia (R00905, EC 3.5.1.6). Catalysed by beta-ureidopropionase: upb1 (117252679).
4. New starting compound: Thymine => (R)-5,6-Dihydrothymine. (R)-5,6-Dihydrothymine + NADP+ <=> Thymine + NADPH + H+ (R01415, EC 1.3.1.2). Catalysed by dihydropyrimidine dehydrogenase (NADP+): dpydb.
5. (R)-5,6-Dihydrothymine => (R)-3-Ureidoisobutyrate. (R)-5,6-Dihydrothymine + H2O <=> (R)-3-Ureidoisobutyrate (R03055, EC 3.5.2.2). Catalysed by dihydropyrimidinase: dpys.
6. (R)-3-Ureidoisobutyrate => (R)-3-Amino-2-methylpropanoate. (R)-3-Ureidoisobutyrate + H2O <=> (R)-3-Amino-2-methylpropanoate + CO2 + Ammonia (R04666, EC 3.5.1.6). Catalysed by beta-ureidopropionase: upb1.

Reaction sequence 2 (genes listed for only part of it):
1. Propanoyl-CoA <=> Propenoyl-CoA. Electron-transferring flavoprotein + Propanoyl-CoA <=> Reduced electron-transferring flavoprotein + Propenoyl-CoA (R04432, EC 1.3.8.1). Catalysed by butyryl-CoA dehydrogenase: acads (117269235). Alternatively: Propanoyl-CoA + Oxygen <=> Propenoyl-CoA + Hydrogen peroxide (R12356, EC 1.3.3.6). Catalysed by acyl-CoA oxidase: acox3 (117245658), acox1 (117254839).
2. Propenoyl-CoA <=> 3-Hydroxypropionyl-CoA. 3-Hydroxypropionyl-CoA <=> Propenoyl-CoA + H2O (R03045, EC 4.2.1.17). Catalysed by enoyl-CoA hydratase: echs1 (117247973); enoyl-CoA hydratase / 3-hydroxyacyl-CoA dehydrogenase / 3,2-trans-enoyl-CoA isomerase: ehhadh (117251679); enoyl-CoA hydratase / long-chain 3-hydroxyacyl-CoA dehydrogenase: hadhaa (117271127), hadhab (117267492).
3. 3-Hydroxypropionyl-CoA <=> 3-Hydroxypropanoate. 3-Hydroxypropanoate + CoA <=> 3-Hydroxypropionyl-CoA + H2O (R03158, EC 3.1.2.4). Catalysed by 3-hydroxyisobutyryl-CoA hydrolase: hibch (117251329).
4. 3-Hydroxypropanoate <=> 3-Oxopropanoate. Reaction R01608. No gene is listed for this step.
5. 3-Oxopropanoate => Acetyl-CoA. 3-Oxopropanoate + CoA + NAD+ <=> Acetyl-CoA + CO2 + NADH + H+ (R00705, EC 1.2.1.18, 1.2.1.27). Catalysed by malonate-semialdehyde dehydrogenase (acetylating) / methylmalonate-semialdehyde dehydrogenase: 117271215, aldh6a1 (117267095). Alternatively: 3-Oxopropanoate + CoA + NADP+ <=> Acetyl-CoA + CO2 + NADPH + H+ (R00706, EC 1.2.1.18). Catalysed by malonate-semialdehyde dehydrogenase (acetylating) / methylmalonate-semialdehyde dehydrogenase: 117271215, aldh6a1.

Further reactions:
* beta-Alanine <=> 3-Oxopropanoate. beta-Alanine + 2-Oxoglutarate <=> 3-Oxopropanoate + L-Glutamate (R00908, EC 2.6.1.19). Catalysed by 4-aminobutyrate aminotransferase / (S)-3-amino-2-methylpropionate transaminase: abat (117267852).
* Carnosine => beta-Alanine + L-Histidine. Carnosine + H2O <=> beta-Alanine + L-Histidine (R01166, EC 3.4.13.18). Catalysed by cytosolic nonspecific dipeptidase: cndp2 (117264148).
* L-Aspartate => beta-Alanine. L-Aspartate <=> beta-Alanine + CO2 (R00489, EC 4.1.1.11, 4.1.1.15). Catalysed by glutamate decarboxylase: 117251457, gad2 (117264668), gad3 (117271445), 117271886; sulfinoalanine decarboxylase / aspartate 1-decarboxylase: csad (117258836).
* Malonyl-CoA => Acetyl-CoA. Malonyl-CoA <=> Acetyl-CoA + CO2 (R00233, EC 4.1.1.9). Catalysed by malonyl-CoA decarboxylase: mlycd (117262686).
* Spermine => Spermidine + 3-Aminopropanal. Spermine + Oxygen + H2O <=> Spermidine + 3-Aminopropanal + Hydrogen peroxide (R09076, EC 1.5.3.16). Catalysed by spermine oxidase: smox (117255969).
* 3-Aminopropanal => beta-Alanine. 3-Aminopropanal + NAD+ + H2O <=> beta-Alanine + NADH + H+ (R00904, EC 1.2.1.3, 1.2.1.5). Catalysed by aldehyde dehydrogenase (NAD+): aldh16a1 (117268638), aldh3a2b (117245694), 117264679, aldh3a2a (117259075), 117260182; aldehyde dehydrogenase (NAD(P)+): aldh3b1 (117268400), aldh3b4 (117252520); aldehyde dehydrogenase family 9 member A1: aldh9a1b (117272275), 117254436, 117254503; aldehyde dehydrogenase family 7 member A1: aldh7a1 (117253877).
* 4-Aminobutyraldehyde => 4-Aminobutanoate. 4-Aminobutyraldehyde + NAD+ + H2O <=> 4-Aminobutanoate + NADH + H+ (R02549, EC 1.2.1.3). Catalysed by aldehyde dehydrogenase (NAD+): aldh16a1, aldh3a2b, 117264679, aldh3a2a, 117260182; aldehyde dehydrogenase family 9 member A1: aldh9a1b, 117254436, 117254503; aldehyde dehydrogenase family 7 member A1: aldh7a1.
* 1,3-Diaminopropane => 3-Aminopropanal. 1,3-Diaminopropane + Oxygen + H2O <=> 3-Aminopropanal + Ammonia + Hydrogen peroxide (R03139, EC 1.4.3.21). Catalysed by primary-amine oxidase: 117268286, aoc2 (117268820).

Compounds on the reference map, across all species:
Acetyl-CoA; L-Aspartate; Malonyl-CoA; beta-Alanine; Propanoyl-CoA; Uracil; L-Histidine; 3-Oxopropanoate; Spermidine; 4-Aminobutanoate; Malonate; Carnosine; 5,6-Dihydrouracil; 4-Aminobutyraldehyde; Spermine; Propynoate; Pantothenate; Propenoyl-CoA; 1,3-Diaminopropane; 3-Hydroxypropanoate; N-Acetyl-beta-alanine; beta-Alanyl-N(pi)-methyl-L-histidine; beta-Alanyl-CoA; 3-Ureidopropionate; D-4'-Phosphopantothenate; Quinolinate; beta-Alanyl-L-arginine; beta-Alanyl-L-lysine; 3-Aminopropanal; 3-Hydroxypropionyl-CoA; beta-Nitropropanoate; 3-Aminopropiononitrile

Name of this pathway: beta-Alanine metabolism - Epinephelus lanceolatus (giant grouper)
KEGG pathway ely00410
Class: Metabolism > Metabolism of other amino acids

Modules complete in this genome:
* Pyrimidine degradation, uracil => beta-alanine, thymine => 3-aminoisobutanoate (M00046)

Related pathways:
* Fatty acid biosynthesis; Pyrimidine metabolism; Alanine, aspartate and glutamate metabolism; Arginine and proline metabolism; Propanoate metabolism; Pantothenate and CoA biosynthesis
